Protein export - Thiomicrorhabdus immobilis
KEGG pathway tib03060
Organism: Thiomicrorhabdus immobilis (Prokaryotes > Bacteria > other Gammaproteobacteria > Thiomicrorhabdus)
The steps and any description are KEGG's general ones. This genome's genes are matched to them by orthology.
Class: Genetic Information Processing > Folding, sorting and degradation

[Genes]
* secY (THMIRHAM_03690): protein translocase subunit SecY [K03076]
* secE (THMIRHAM_03360): protein translocase subunit SecE [K03073]
* secG (THMIRHAM_15030): protein-export membrane protein SecG [K03075]
* secD (THMIRHAM_05680): protein translocase subunit SecD [K03072]
* secF (THMIRHAM_05690): protein-export membrane protein SecF [K03074]
* yajC (THMIRHAM_05670): preprotein translocase subunit YajC [K03210]
* yidC (THMIRHAM_22470): membrane protein insertase YidC [K03217]
* secA (THMIRHAM_16310): protein translocase subunit SecA [K03070; EC 7.4.2.8]
* secB (THMIRHAM_20140): protein-export protein SecB [K03071]
* ffh (THMIRHAM_06010): signal recognition particle protein [K03106; EC 3.6.5.4]
* ftsY (THMIRHAM_20040): signal recognition particle receptor FtsY [K03110]
* tatA (THMIRHAM_01900): Sec-independent protein translocase protein TatA [K03116]
* THMIRHAM_01880: hypothetical protein [K03118]
* lepB-1 (THMIRHAM_09410): signal peptidase I [K03100; EC 3.4.21.89]
* lspA (THMIRHAM_17930): lipoprotein signal peptidase [K03101; EC 3.4.23.36]
